RNA degradation - Orientia tsutsugamushi Boryong
KEGG pathway ots03018
Organism: Orientia tsutsugamushi Boryong (Prokaryotes > Bacteria > Alphaproteobacteria > Orientia)
The steps and any description are KEGG's general ones. This genome's genes are matched to them by orthology.
Class: Genetic Information Processing > Folding, sorting and degradation

## Genes
* invA (OTBS_0590): NUDIX (di)nucleoside polyphosphate hydrolase, invasion protein [K08311; EC 3.6.1.-]
* rne (OTBS_1557): Ribonuclease E [K08300; EC 3.1.26.12]
* pnp (OTBS_0162): polyribonucleotide nucleotidyltransferase [K00962; EC 2.7.7.8]
* rho (OTBS_1012): transcription termination factor [K03628]
* OTBS_1365: metallo-beta-lactamase family protein [K12574; EC 3.1.-.-]
* dnaK (OTBS_0704): chaperone protein [K04043]
* groEL (OTBS_0917): heat shock chaperonin protein 60 kD [K04077; EC 5.6.1.7]
* pcnB (OTBS_0442): polyA polymerase [K00970; EC 2.7.7.19]
